Propanoate metabolism - Garra rufa (doctor fish)
KEGG pathway grf00640
Organism: Garra rufa (doctor fish) (Eukaryotes > Animals > Fishes > Cypriniformes)
The steps and any description are KEGG's general ones. This genome's genes are matched to them by orthology.
Class: Metabolism > Carbohydrate metabolism

## Propanoyl-CoA metabolism, propanoyl-CoA => succinyl-CoA (module M00741, complete in this genome)
1. Propanoyl-CoA => (S)-Methylmalonyl-CoA. ATP + Propanoyl-CoA + HCO3- <=> ADP + Orthophosphate + (S)-Methylmalonyl-CoA (R01859, EC 6.4.1.3). Catalysed by propionyl-CoA carboxylase alpha subunit: pcca (141336454); propionyl-CoA carboxylase beta subunit: pccb (141343586).
2. (S)-Methylmalonyl-CoA <=> (R)-Methylmalonyl-CoA. (R)-Methylmalonyl-CoA <=> (S)-Methylmalonyl-CoA (R02765, EC 5.1.99.1). Catalysed by methylmalonyl-CoA/ethylmalonyl-CoA epimerase: mcee (141332027).
3. (R)-Methylmalonyl-CoA <=> Succinyl-CoA (R00833, EC 5.4.99.2). Catalysed by methylmalonyl-CoA mutase: mmut (141283597).

## Malonate semialdehyde pathway, propanoyl-CoA => acetyl-CoA (module M00013, partly present)
1. Propanoyl-CoA <=> Propenoyl-CoA. Electron-transferring flavoprotein + Propanoyl-CoA <=> Reduced electron-transferring flavoprotein + Propenoyl-CoA (R04432, EC 1.3.8.1). Catalysed by butyryl-CoA dehydrogenase: acads (141299468). Alternatively: Propanoyl-CoA + Oxygen <=> Propenoyl-CoA + Hydrogen peroxide (R12356, EC 1.3.3.6). Catalysed by acyl-CoA oxidase: acox3 (141330976), acox1 (141347475).
2. Propenoyl-CoA <=> 3-Hydroxypropionyl-CoA. 3-Hydroxypropionyl-CoA <=> Propenoyl-CoA + H2O (R03045, EC 4.2.1.17). Catalysed by enoyl-CoA hydratase: echs1 (141325340); enoyl-CoA hydratase / 3-hydroxyacyl-CoA dehydrogenase / 3,2-trans-enoyl-CoA isomerase: ehhadh (141340904); enoyl-CoA hydratase / long-chain 3-hydroxyacyl-CoA dehydrogenase: hadhab (141295579), hadhaa (141348501).
3. 3-Hydroxypropionyl-CoA => 3-Hydroxypropanoate. 3-Hydroxypropanoate + CoA <=> 3-Hydroxypropionyl-CoA + H2O (R03158, EC 3.1.2.4). Catalysed by 3-hydroxyisobutyryl-CoA hydrolase: hibch (141340895).
4. 3-Hydroxypropanoate <=> 3-Oxopropanoate. Reaction R01608. No gene is listed for this step.
5. 3-Oxopropanoate => Acetyl-CoA. 3-Oxopropanoate + CoA + NAD+ <=> Acetyl-CoA + CO2 + NADH + H+ (R00705, EC 1.2.1.18, 1.2.1.27). Catalysed by malonate-semialdehyde dehydrogenase (acetylating) / methylmalonate-semialdehyde dehydrogenase: aldh6a1 (141296069). Alternatively: 3-Oxopropanoate + CoA + NADP+ <=> Acetyl-CoA + CO2 + NADPH + H+ (R00706, EC 1.2.1.18). Catalysed by malonate-semialdehyde dehydrogenase (acetylating) / methylmalonate-semialdehyde dehydrogenase: aldh6a1.

## Further reactions
Propanoyl-CoA <=> Propionyladenylate. Propionyladenylate + CoA <=> AMP + Propanoyl-CoA (R00926, EC 6.2.1.1, 6.2.1.17). Catalysed by acetyl-CoA synthetase: 141290832, 141343827; propionyl-CoA synthetase: acss3 (141333299).
Propionyladenylate <=> Propanoate. ATP + Propanoate <=> Diphosphate + Propionyladenylate (R01354, EC 6.2.1.1, 6.2.1.17). Catalysed by acetyl-CoA synthetase: 141290832, 141343827; propionyl-CoA synthetase: acss3.
Thiamin diphosphate + 2-Oxobutanoate => 2-(alpha-Hydroxypropyl)thiamine diphosphate. 2-Oxobutanoate + Thiamin diphosphate <=> 2-(alpha-Hydroxypropyl)thiamine diphosphate + CO2 (R10996, EC 1.2.4.4). Catalysed by 2-oxoisovalerate dehydrogenase E1 component subunit alpha: bckdha (141345762); 2-oxoisovalerate dehydrogenase E1 component subunit beta: bckdhb (141342686).
2-(alpha-Hydroxypropyl)thiamine diphosphate + Enzyme N6-(lipoyl)lysine <=> Enzyme N6-(S-propyldihydrolipoyl)lysine + Thiamin diphosphate (R10997, EC 1.2.4.4). Catalysed by 2-oxoisovalerate dehydrogenase E1 component subunit alpha: bckdha; 2-oxoisovalerate dehydrogenase E1 component subunit beta: bckdhb.
Enzyme N6-(S-propyldihydrolipoyl)lysine => Enzyme N6-(dihydrolipoyl)lysine + Propanoyl-CoA. Propanoyl-CoA + Enzyme N6-(dihydrolipoyl)lysine <=> CoA + Enzyme N6-(S-propyldihydrolipoyl)lysine (R10998, EC 2.3.1.168). Catalysed by 2-oxoisovalerate dehydrogenase E2 component (dihydrolipoyl transacylase): dbt (141338615).
Enzyme N6-(dihydrolipoyl)lysine => Enzyme N6-(lipoyl)lysine. Enzyme N6-(dihydrolipoyl)lysine + NAD+ <=> Enzyme N6-(lipoyl)lysine + NADH + H+ (R07618, EC 1.8.1.4). Catalysed by dihydrolipoyl dehydrogenase: dld (141301513).
beta-Alanine <=> 3-Oxopropanoate. beta-Alanine + 2-Oxoglutarate <=> 3-Oxopropanoate + L-Glutamate (R00908, EC 2.6.1.19). Catalysed by 4-aminobutyrate aminotransferase / (S)-3-amino-2-methylpropionate transaminase: abat (141335589).
Acetyl-CoA => Malonyl-CoA. ATP + Acetyl-CoA + HCO3- <=> ADP + Orthophosphate + Malonyl-CoA (R00742, EC 6.4.1.2). Catalysed by acetyl-CoA carboxylase / biotin carboxylase 1: acaca (141334415).
Malonyl-CoA => Acetyl-CoA. Malonyl-CoA <=> Acetyl-CoA + CO2 (R00233, EC 4.1.1.9). Catalysed by malonyl-CoA decarboxylase: mlycd (141345619).
(S)-Methylmalonyl-CoA => Propanoyl-CoA. (S)-Methylmalonyl-CoA <=> Propanoyl-CoA + CO2 (R00923, EC 4.1.1.-). Catalysed by ethylmalonyl-CoA/methylmalonyl-CoA decarboxylase: echdc1 (141342891).
(S)-Methylmalonate semialdehyde => Propanoyl-CoA. (S)-Methylmalonate semialdehyde + CoA + NAD+ <=> Propanoyl-CoA + CO2 + NADH + H+ (R00935, EC 1.2.1.27). Catalysed by malonate-semialdehyde dehydrogenase (acetylating) / methylmalonate-semialdehyde dehydrogenase: aldh6a1.
Succinate <=> Succinyl-CoA. GTP + Succinate + CoA <=> GDP + Orthophosphate + Succinyl-CoA (R00432, EC 6.2.1.4). Catalysed by succinyl-CoA synthetase alpha subunit: suclg1 (141337273); succinyl-CoA synthetase beta subunit: sucla2 (141346645).
2-Hydroxybutanoic acid <=> 2-Oxobutanoate. 2-Hydroxybutanoic acid + NAD+ <=> 2-Oxobutanoate + NADH + H+ (R01000, EC 1.1.1.27). Catalysed by L-lactate dehydrogenase: ldhbb (141301109), ldha (141301149), 141301250, ldhba (141333693).

## Modules complete in this genome
Propanoyl-CoA metabolism, propanoyl-CoA => succinyl-CoA (M00741)
